Siroheme biosynthesis in Aliiruegeria lutimaris

Class: Porphyrin-containing compound metabolism. Proteins placed by automatic annotation (unreviewed entries).

Sub-pathway: sirohydrochlorin from precorrin-2
Step 1 of 1: precorrin-2 dehydrogenase (EC 1.3.1.76). Genes: SAMN04488026_101476 (A0A1G8S7E2), SAMN04488026_101857 (A0A1G8U595), SAMN04488026_105230 (A0A1G9EHE2)
  precorrin-2 + NAD(+) = sirohydrochlorin + NADH + 2 H(+) [RHEA:15613]

Not placed at a step:
Other members. Genes: SAMN04488026_102526 (A0A1G8WZZ2)
